L-arginine biosynthesis in Marinobacterium mangrovicola

Class: Amino-acid biosynthesis. Proteins placed by automatic annotation (unreviewed entries).

Sub-pathway: N(2)-acetyl-L-ornithine from L-glutamate
Step 1 of 4: amino-acid N-acetyltransferase (EC 2.3.1.1). Genes: argA (CLV83_0025, A0A4R1H472)
  L-glutamate + acetyl-CoA = N-acetyl-L-glutamate + CoA + H(+) [RHEA:24292]
Step 1 of 4: amino-acid N-acetyltransferase (EC 2.3.1.1); glutamate N-acetyltransferase (EC 2.3.1.35). Genes: argJ (CLV83_4039, A0A4R1G929)
  L-glutamate + acetyl-CoA = N-acetyl-L-glutamate + CoA + H(+) [RHEA:24292]
  N(2)-acetyl-L-ornithine + L-glutamate = N-acetyl-L-glutamate + L-ornithine [RHEA:15349]
Step 2 of 4: acetylglutamate kinase (EC 2.7.2.8). Genes: argB (CLV83_3137, A0A4R1GD18)
  N-acetyl-L-glutamate + ATP = N-acetyl-L-glutamyl 5-phosphate + ADP [RHEA:14629]
Step 3 of 4: N-acetyl-gamma-glutamyl-phosphate reductase (EC 1.2.1.38). Genes: argC (CLV83_3451, A0A4R1GGG0)
  N-acetyl-L-glutamate 5-semialdehyde + phosphate + NADP(+) = N-acetyl-L-glutamyl 5-phosphate + NADPH + H(+) [RHEA:21588]
Step 4 of 4: acetylornithine transaminase (EC 2.6.1.11). Genes: argD (CLV83_2244, A0A4R1GH02), argD (CLV83_0486, A0A4R1GJ63)
  N(2)-acetyl-L-ornithine + 2-oxoglutarate = N-acetyl-L-glutamate 5-semialdehyde + L-glutamate [RHEA:18049]

Sub-pathway: carbamoyl phosphate from bicarbonate
Step 1 of 1: carbamoyl-phosphate synthase (glutamine-hydrolyzing) (EC 6.3.5.5). Genes: carA (CLV83_3407, A0A4R1G9P2)
  hydrogencarbonate + L-glutamine + 2 ATP + H2O = carbamoyl phosphate + L-glutamate + 2 ADP + phosphate + 2 H(+) [RHEA:18633]
  L-glutamine + H2O = L-glutamate + NH4(+) [RHEA:15889]
Step 1 of 1: carbamoyl-phosphate synthase (glutamine-hydrolyzing) (EC 6.3.5.5); carbamoyl-phosphate synthase (ammonia) (EC 6.3.4.16). Genes: carB (CLV83_3408, A0A4R1GAY0)
  hydrogencarbonate + L-glutamine + 2 ATP + H2O = carbamoyl phosphate + L-glutamate + 2 ADP + phosphate + 2 H(+) [RHEA:18633]
  hydrogencarbonate + NH4(+) + 2 ATP = carbamoyl phosphate + 2 ADP + phosphate + 2 H(+) [RHEA:18029]

Sub-pathway: L-arginine from L-ornithine and carbamoyl phosphate
Step 2 of 3: argininosuccinate synthase (EC 6.3.4.5). Genes: argG (CLV83_2249, A0A4R1GJN9)
  L-citrulline + L-aspartate + ATP = 2-(N(omega)-L-arginino)succinate + AMP + diphosphate + H(+) [RHEA:10932]
Step 3 of 3: argininosuccinate lyase (EC 4.3.2.1). Genes: argH (CLV83_2990, A0A4R1GGH6)
  2-(N(omega)-L-arginino)succinate = fumarate + L-arginine [RHEA:24020]
